AGORA2 Actinomyces bowdenii OH5050: ROS detoxification
Organism: Actinomyces bowdenii OH5050
3 reactions and 4 genes.

reaction | equation | compartment | EC | gene rule | PMID
Superoxide Dismutase | 2 H+ + 2 superoxide => Hydrogen peroxide + O2 | cytosol | 1.15.1.1 | Actinomyces_bowdenii_OH5050__.RAST.CDS.2019 | -
hydrogen peroxide reductase (thioredoxin) | Hydrogen peroxide + Reduced thioredoxin => 2 H2O + Oxidized thioredoxin | cytosol | 1.11.1.7 | Actinomyces_bowdenii_OH5050__.RAST.CDS.756 or Actinomyces_bowdenii_OH5050__.RAST.CDS.1341 | -
Hydrogen-Peroxide:Hydrogen-Peroxide Oxidoreductase Ec:1.11.1.6 | 2 Hydrogen peroxide => 2 H2O + O2 | cytosol | 1.11.1.6 | Actinomyces_bowdenii_OH5050__.RAST.CDS.1911 | -